Organism: Spirodela polyrhiza
Source: MapMan bin assignment (MapMan store resource 545)

Genes assigned to this bin (1):
- spipo16g0044200

MapMan bin: Coenzyme metabolism > chlorophyll metabolism > chlorophyll catabolism > 7-hydroxymethyl chlorophyll(ide) a reductase (HCAR)
Identifier: 7.13.2.3
Parent bin: Coenzyme metabolism > chlorophyll metabolism > chlorophyll catabolism
